Organism: Mycolicibacterium confluentis. Proteins placed by automatic annotation (unreviewed entries).

Sub-pathway: 7,8-dihydroneopterin triphosphate from GTP
Step 1 of 1: GTP cyclohydrolase I (EC 3.5.4.16). Genes: folE (MCNF_00480, A0A7I7XQT8)
  GTP + H2O = 7,8-dihydroneopterin 3'-triphosphate + formate + H(+) [RHEA:17473]

Pathway: 7,8-dihydroneopterin triphosphate biosynthesis (cofactor biosynthesis) in Mycolicibacterium confluentis.
